L-kynurenine degradation in Drosophila simulans

Class: Amino-acid degradation. Proteins placed by automatic annotation (unreviewed entries).

Other members. Genes: Dsim\GD20629 (Dsim_GD20629, B4QTK5)
